Organism: Phytopseudomonas straminea. Proteins placed by automatic annotation (unreviewed entries).

Member: enoyl-[acyl-carrier-protein] reductase (NADH) (EC 1.3.1.9); trans-2-enoyl-CoA reductase (NAD(+)) (EC 1.3.1.44). Genes: fabV (SAMN05216372_103219, A0A1I1UBP2)
  a 2,3-saturated acyl-[ACP] + NAD(+) = a (2E)-enoyl-[ACP] + NADH + H(+) [RHEA:10240]
  a 2,3-saturated acyl-CoA + NAD(+) = a (2E)-enoyl-CoA + NADH + H(+) [RHEA:18177]
Member: 3-hydroxyacyl-[acyl-carrier-protein] dehydratase (EC 4.2.1.59); trans-2-decenoyl-[acyl-carrier-protein] isomerase (EC 5.3.3.14). Genes: fabA (SAMN05216372_10519, A0A1I1VW04)
  a (3R)-hydroxyacyl-[ACP] = a (2E)-enoyl-[ACP] + H2O [RHEA:13097]
  (3R)-hydroxydecanoyl-[ACP] = (2E)-decenoyl-[ACP] + H2O [RHEA:41860]
  (2E)-decenoyl-[ACP] = (3Z)-decenoyl-[ACP] [RHEA:23568]
Member: 3-oxoacyl-[acyl-carrier-protein] reductase (EC 1.1.1.100). Genes: SAMN05216372_102101 (A0A1I1SV27)
  a (3R)-hydroxyacyl-[ACP] + NADP(+) = a 3-oxoacyl-[ACP] + NADPH + H(+) [RHEA:17397]
Member: beta-ketoacyl-[acyl-carrier-protein] synthase I (EC 2.3.1.41). Genes: SAMN05216372_10518 (A0A1I1VWA7)
  a fatty acyl-[ACP] + malonyl-[ACP] + H(+) = a 3-oxoacyl-[ACP] + holo-[ACP] + CO2 [RHEA:22836]
  (3Z)-decenoyl-[ACP] + malonyl-[ACP] + H(+) = 3-oxo-(5Z)-dodecenoyl-[ACP] + holo-[ACP] + CO2 [RHEA:54940]
Member: beta-ketoacyl-[acyl-carrier-protein] synthase I (EC 2.3.1.41); beta-ketoacyl-[acyl-carrier-protein] synthase II (EC 2.3.1.179). Genes: SAMN05216372_10299 (A0A1I1SUZ0)
  a fatty acyl-[ACP] + malonyl-[ACP] + H(+) = a 3-oxoacyl-[ACP] + holo-[ACP] + CO2 [RHEA:22836]
  (9Z)-hexadecenoyl-[ACP] + malonyl-[ACP] + H(+) = 3-oxo-(11Z)-octadecenoyl-[ACP] + holo-[ACP] + CO2 [RHEA:55040]
Other members. Genes: SAMN05216372_101302 (A0A1I1RS92), acpP (SAMN05216372_102100, A0A1I1T4J2), SAMN05216372_11243 (A0A1I1YVF0)

Pathway: fatty acid biosynthesis (lipid metabolism) in Phytopseudomonas straminea.
